Organism: Brevundimonas mediterranea. Proteins placed by automatic annotation (unreviewed entries).

Sub-pathway: menaquinol from 1,4-dihydroxy-2-naphthoate
Step 2 of 2: demethylmenaquinone methyltransferase (EC 2.1.1.163); 2-methoxy-6-polyprenyl-1,4-benzoquinol methylase (EC 2.1.1.201). Genes: ubiE (BREV_BREV_03329, A0A7Z9C5J3)
  a 2-demethylmenaquinol + S-adenosyl-L-methionine = a menaquinol + S-adenosyl-L-homocysteine + H(+) [RHEA:42640]
  a 2-methoxy-6-(all-trans-polyprenyl)benzene-1,4-diol + S-adenosyl-L-methionine = a 5-methoxy-2-methyl-3-(all-trans-polyprenyl)benzene-1,4-diol + S-adenosyl-L-homocysteine + H(+) [RHEA:28286]

Pathway: menaquinone biosynthesis (quinol/quinone metabolism) in Brevundimonas mediterranea.
